Propanoate degradation in Neiella litorisoli

Class: Organic acid metabolism. Proteins placed by automatic annotation (unreviewed entries).

Member: aconitate hydratase (EC 4.2.1.3); 2-methylisocitrate dehydratase (EC 4.2.1.99). Genes: acnB (IC617_18270, A0A8J6QMT9)
  citrate = D-threo-isocitrate [RHEA:10336]
  (2S,3R)-3-hydroxybutane-1,2,3-tricarboxylate = 2-methyl-cis-aconitate + H2O [RHEA:17941]
